Organism: Hordeum vulgare
Source: MapMan bin assignment (PLAZA 5.0)

Genes assigned to this bin (7):
Horvu_MOREX_1H01G485700 Horvu_MOREX_1H01G485800 Horvu_MOREX_1H01G485900 Horvu_MOREX_4H01G526000 Horvu_MOREX_5H01G322200 Horvu_MOREX_6H01G254700 Horvu_MOREX_7H01G498500

MapMan bin: Solute transport > primary active transport > ABC superfamily > ABC2 family > subfamily ABCA transporter
Identifier: 24.1.3.2.1
Parent bin: Solute transport > primary active transport > ABC superfamily > ABC2 family
